Glycine cleavage in Lacticaseibacillus rhamnosus GG ATCC 53103

Genome GCF_000011045.1 (Bacilli); 2 of 5 orthologous groups present.

- GcvH, Glycine cleavage system protein H (lipoate-binding) (COG0509): LRHM_RS05700 (WP_014569526.1, 99 aa)
- Lpd, Dihydrolipoyl dehydrogenase (COG1249; EC 1.8.1.4): LRHM_RS06320 (WP_014569609.1, 467 aa), LRHM_RS12475 (WP_005716743.1, 441 aa)
Not found in this genome: GcvP1 (COG0403), GcvP2 (COG1003), GcvT (COG0404)
